Fatty Acid Metabolism in Bacillus okuhidensis DSM 13666
Subsystem of EMBL GEMs Bacillus okuhidensis DSM 13666, a genome-scale metabolic model of Bacillus okuhidensis DSM 13666. It holds 5 reactions and 1 gene.
The model file names no subsystems; reactions are grouped by the subsystem or pathway that their identifiers have in BiGG, VMH, KEGG or MetaCyc, so a group may be only a fragment of its pathway.

1. Malonyl-CoA Decarboxylase cytoplasmic, EC 4.1.1.9
   H+ + Malonyl-CoA -> Acetyl-CoA + CO2  (cytosol)
   Genes: FED51_RS13255

2. PLIPA1E160, EC 3.1.1.32
   H2O + Phosphatidylethanolamine (dihexadecanoyl, n-C16:0) -> 2-Acyl-sn-glycero-3-phosphoethanolamine (n-C16:0) + H+ + Hexadecanoate (n-C16:0)  (cytosol)

3. Fatty acid oxidation (n-C16:0)
   ATP + 8 Coenzyme A + 7 Flavin adenine dinucleotide oxidized + 7 H2O + Hexadecanoate (n-C16:0) + 7 Nicotinamide adenine dinucleotide -> 8 Acetyl-CoA + AMP + 7 Flavin adenine dinucleotide reduced + 7 H+ + 7 Nicotinamide adenine dinucleotide - reduced + Diphosphate  (cytosol)

4. PLIPA1E180, EC 3.1.1.32
   H2O + Phosphatidylethanolamine (dioctadecanoyl, n-C18:0) -> 2-Acyl-sn-glycero-3-phosphoethanolamine (n-C18:0) + H+ + Octadecanoate (n-C18:0)  (cytosol)

5. Fatty acid oxidation (octadecanoate)
   ATP + 9 Coenzyme A + 8 Flavin adenine dinucleotide oxidized + 8 H2O + 8 Nicotinamide adenine dinucleotide + Octadecanoate (n-C18:0) -> 9 Acetyl-CoA + AMP + 8 Flavin adenine dinucleotide reduced + 8 H+ + 8 Nicotinamide adenine dinucleotide - reduced + Diphosphate  (cytosol)